MapMan bin: Vesicle trafficking > retrograde trafficking > vesicle tethering
Species: Spirodela polyrhiza
Database: MapMan bin assignment (MapMan store resource 545)
Identifier: 22.2.3
Parent bin: Vesicle trafficking > retrograde trafficking
Child terms with annotated genes: Vesicle trafficking > retrograde trafficking > vesicle tethering > COG tethering complex (8); Vesicle trafficking > retrograde trafficking > vesicle tethering > DSL1 tethering complex (4)

Vesicle trafficking > retrograde trafficking > vesicle tethering > COG tethering complex (8):
spipo8g0044500, spipo2g0032300, spipo16g0023200, spipo21g0022900, spipo5g0060500, spipo1g0081200, spipo1g0121100, spipo11g0002600

Vesicle trafficking > retrograde trafficking > vesicle tethering > DSL1 tethering complex (4):
spipo12g0000700, spipo1g0102200, spipo20g0034500, spipo29g0010800
